Glycine biosynthesis in Mucilaginibacter celer

Class: Amino-acid biosynthesis. Proteins placed by automatic annotation (unreviewed entries).

Sub-pathway: glycine from L-serine
Step 1 of 1: glycine hydroxymethyltransferase (EC 2.1.2.1). Genes: glyA (HYN43_020220, A0A494VTT8)
  (6R)-5,10-methylene-5,6,7,8-tetrahydrofolate + glycine + H2O = (6S)-5,6,7,8-tetrahydrofolate + L-serine [RHEA:15481]
